A KEGG organism pathway
Organism: Macaca nemestrina (pig-tailed macaque) (Eukaryotes > Animals > Mammals > Primates)
Derived from the reference map by orthology, which does not show that the pathway is active here.

Interactions and regulation (reference wiring, genes placed by orthology)
Angiotensin II activates AGTR1.
ACE2 has lost its interaction with Angiotensin (1-7).
Angiotensin (1-7) has lost its interaction with MAS1.
CYBB activates Superoxide/Hydrogen peroxide.
Superoxide/Hydrogen peroxide activates NFKB1/RELA.
NFKB1/RELA induces expression of TNF, IL6, IL1B, IL12A/IL12B, MMP3, MMP1, CCL2 and CXCL8.
TNF activates TNFRSF1A.
TNFRSF1A indirectly activates NFKBIA/NFKBIB.
HBEGF activates EGFR.
ADAM17 activates TNF, HBEGF and IL6R.
RNA has lost its interaction with the complex of RPS2 group (RPS2, RPS3, RPS3A, RPS4X, RPS5, RPS6, RPS7, RPS8, RPS9, RPS10, RPS13, RPS14, RPS15, RPS15A, RPS16, RPS17, RPS18, RPS19, RPS20, RPS21, RPS23, RPS27A, RPS28, FAU, 105468742 [RP-S2e], 105473640 [RP-S4e], 105487991 [RP-S6e], 105482326 [RP-S8e], 105499674 [RP-S10e], 105472384 [RP-S11e], 105484365 [RP-S13e], 105484928 [RP-S15e], 112427435 [RP-S15Ae], 105480177 [RP-S16e], 105492986 [RP-S17e], 105487918 [RP-S18e], 105496008 [RP-S21e], 105473012 [RP-S26e], 105476542 [RP-S26e], 112425182 [RP-S27e], 112425529 [RP-S27e], 112426038 [RP-S27e], 112427474 [RP-S27Ae], 112423303 [RP-S29e], 105471814 [RP-SAe]) + RPL3 group (RPL3, RPL3L, RPL4, RPL6, RPL7, RPL8, RPL9, RPL10, RPL10A, RPL11, RPL12, RPL13, RPL14, RPL15, RPL17, RPL18, RPL18A, RPL19, RPL21, RPL22L1, RPL22, RPL23, RPL24, RSL24D1, RPL26, RPL26L1, RPL27, RPL27A, RPL28, RPL29, RPL31, RPL35, RPL36, RPL37, RPL37A, RPL38, RPL41, RPLP0, RPLP1, RPLP2, 112427292 [RP-L3e], 105481712 [RP-L7e], 105492184 [RP-L9e], 112425702 [RP-L10e], 105477010 [RP-L11e], 105486895 [RP-L12e], 105465121 [RP-L13e], 105463519 [RP-L14e], 105483265 [RP-L15e], 105466278 [RP-L19e], 112427988 [RP-L21e], 105466147 [RP-L26e], 105495559 [RP-L26e], 105498541 [RP-L27Ae], 105470946 [RP-L30e], 105476703 [RP-L35e], 105493524 [RP-L36e], 105484450 [RP-L37Ae], 105475719 [RP-L40e], 105473338 [RP-LP0]).
IL6 activates IL6R.
IL6R activates IL6ST.
IL6ST activates JAK1.
JAK1 activates STAT3.
STAT3 activates NFKB1/RELA.
IL6 activates the complex of IL6R + IL6ST.
The complex of IL6R + IL6ST activates JAK1.
SYK activates PIK3CB group (PIK3CB, PIK3CD, PIK3CA, PIK3R1, PIK3R2, PIK3R3) and PLCG1/PLCG2.
PLCG1/PLCG2 activates Diacylglycerol.
Diacylglycerol activates PRKCA/PRKCB/PRKCG.
TLR2/TLR4 activates MYD88.
MYD88 activates IRAK1/IRAK4.
IRAK1/IRAK4 activates TRAF6.
TRAF6 activates the complex of MAP3K7 + TAB2.
TLR7/TLR8 activates IRAK1/IRAK4.
TLR3 activates TRAF3.
TRAF3 activates the complex of IKBKE + TBK1.
The complex of IKBKE + TBK1 activates IRF3 by phosphorylation.
IRF3 induces expression of IFNA21 group (IFNA21, IFNA8, IFNA6, 105498418 [IFNA], 105498425 [IFNA], 105498426 [IFNA], 105498430 [IFNA]) and IFNB1.
MAP3K7 indirectly activates MAPK10/MAPK9/MAPK8.
MAP3K7 activates CHUK/IKBKB/105471007 [IKBKG] by phosphorylation.
MAPK10/MAPK9/MAPK8 activates JUN/FOS by phosphorylation.
CHUK/IKBKB/105471007 [IKBKG] phosphorylates NFKBIB/NFKBIA.
NFKB1/RELA induces expression of NLRP3.
ISG15 binds IFIH1.
IFIH1 activates MAVS.
MAVS activates TRAF3.
RIGI activates MAVS.
105493685 [CASP1]/105493689 [CASP1] activates IL1B.
ISG15 binds IRF3.
CGAS activates Cyclic GMP-AMP.
Cyclic GMP-AMP activates STING1.
STING1 binds TBK1.
TBK1 activates IRF3.
IFNAR2 binds JAK1/TYK2.
JAK1/TYK2 activates STAT1 and STAT2 by phosphorylation.
STAT2 binds IRF9.
IRF9 induces expression of ADAR, OAS2/OAS1/OAS3, MX1/MX2 and EIF2AK2.
STAT1 binds IRF9.
105489886 [IGH] binds C1QA group (C1QA, C1QB, C1QC, C1R, C1S, 105484253 [C1R]).
C1QA group activates C2 and C4A.
CFB activates C3.
C3 activates C3AR1.
C5 activates C5 group (C5, C6, C7, C8A, C8B, C8G, C9) and C5AR1.
C5AR1 indirectly activates SELP and VWF.
C6 group (C6, C7, C8A, C8B, C8G, C9) activates C5 group.
MBL2/105465950 [MBL]/105466216 [MBL] activates MASP1/MASP2.
MASP1/MASP2 activates MASP1 and F2.
MASP1 activates CFD.
CFD activates C3.
F2 activates F13A1/F13B.

Genes
PIK3CB (105469947): phosphatidylinositol 4,5-bisphosphate 3-kinase catalytic subunit beta isoform isoform X1 [K00922; EC 2.7.1.153]
PIK3CD (105478978): phosphatidylinositol 4,5-bisphosphate 3-kinase catalytic subunit delta isoform isoform X1 [K00922; EC 2.7.1.153]
PIK3CA (105489973): phosphatidylinositol 4,5-bisphosphate 3-kinase catalytic subunit alpha isoform [K00922; EC 2.7.1.153]
PLCG1 (105496357): 1-phosphatidylinositol 4,5-bisphosphate phosphodiesterase gamma-1 isoform X1 [K01116; EC 3.1.4.11]
105483045: angiotensin-converting enzyme isoform X1 [K01283; EC 3.4.15.1]
105483150: LOW QUALITY PROTEIN: angiotensin-converting enzyme-like protein Ace3 [K01283; EC 3.4.15.1]
F2 (105471671): prothrombin [K01313; EC 3.4.21.5]
C1R (105484220): complement C1r subcomponent isoform X1 [K01330; EC 3.4.21.41]
105484253: LOW QUALITY PROTEIN: complement C1r subcomponent-like [K01330; EC 3.4.21.41]
C1S (105484252): complement C1s subcomponent [K01331; EC 3.4.21.42]
C2 (105497597): complement C2 isoform X1 [K01332; EC 3.4.21.43]
CFD (105486424): complement factor D [K01334; EC 3.4.21.46]
CFB (105497598): complement factor B [K01335; EC 3.4.21.47]
105493685: caspase-1 isoform X1 [K01370; EC 3.4.22.36]
105493689: caspase-1 isoform X1 [K01370; EC 3.4.22.36]
MMP1 (105493708): interstitial collagenase [K01388; EC 3.4.24.7]
MMP3 (105493711): stromelysin-1 [K01394; EC 3.4.24.17]
NFKB1 (105486337): nuclear factor NF-kappa-B p105 subunit isoform X3 [K02580]
NFKBIB (105495392): NF-kappa-B inhibitor beta isoform X1 [K02581]
PIK3R1 (105475205): phosphatidylinositol 3-kinase regulatory subunit alpha isoform X1 [K02649]
PIK3R2 (105488082): LOW QUALITY PROTEIN: phosphatidylinositol 3-kinase regulatory subunit beta [K02649]
PIK3R3 (105494953): LOW QUALITY PROTEIN: phosphatidylinositol 3-kinase regulatory subunit gamma [K02649]
PRKCA (105469029): protein kinase C alpha type isoform X1 [K02677; EC 2.7.11.13]
RPL10A (105474502): large subunit ribosomal protein L10Ae [K02865]
RPL10 (105467951): 60S ribosomal protein L10 [K02866]
112425702: 60S ribosomal protein L10-like [K02866]
105477010: large subunit ribosomal protein L11e [K02868]
RPL11 (105494427): large subunit ribosomal protein L11e [K02868]
RPL12 (105463945): large subunit ribosomal protein L12e [K02870]
105486895: large subunit ribosomal protein L12e [K02870]
105465121: large subunit ribosomal protein L13e [K02873]
RPL13 (105488895): large subunit ribosomal protein L13e [K02873]
105463519: large subunit ribosomal protein L14e [K02875]
RPL14 (105480614): large subunit ribosomal protein L14e [K02875]
105483265: large subunit ribosomal protein L15e [K02877]
RPL15 (105488924): large subunit ribosomal protein L15e [K02877]
RPL17 (105489389): large subunit ribosomal protein L17e [K02880]
RPL18A (105489308): 60S ribosomal protein L18a [K02882]
RPL18 (105478649): large subunit ribosomal protein L18e [K02883]
105466278: large subunit ribosomal protein L19e [K02885]
RPL19 (105472259): large subunit ribosomal protein L19e [K02885]
RPL21 (105490213): large subunit ribosomal protein L21e [K02889]
112427988: large subunit ribosomal protein L21e [K02889]
RPL22L1 (105465766): large subunit ribosomal protein L22e [K02891]
RPL22 (105479671): large subunit ribosomal protein L22e [K02891]
RPL23 (105472270): large subunit ribosomal protein L23e [K02894]
RPL24 (105477500): large subunit ribosomal protein L24e [K02896]
RSL24D1 (105490004): large subunit ribosomal protein L24e [K02896]
105466147: large subunit ribosomal protein L26e [K02898]
RPL26 (105474067): large subunit ribosomal protein L26e [K02898]
RPL26L1 (105480884): large subunit ribosomal protein L26e [K02898]
105495559: large subunit ribosomal protein L26e [K02898]
RPL27A (105488737): large subunit ribosomal protein L27Ae [K02900]
105498541: large subunit ribosomal protein L27Ae [K02900]
RPL27 (105472080): large subunit ribosomal protein L27e [K02901]
RPL28 (105488171): large subunit ribosomal protein L28e [K02903]
RPL29 (105480530): 60S ribosomal protein L29 [K02905]
105470946: LOW QUALITY PROTEIN: 60S ribosomal protein L30-like [K02908]
RPL31 (105490103): large subunit ribosomal protein L31e [K02910]
RPL35 (105463911): large subunit ribosomal protein L35e [K02918]
105476703: large subunit ribosomal protein L35e [K02918]
RPL36 (105484913): large subunit ribosomal protein L36e [K02920]
105493524: large subunit ribosomal protein L36e [K02920]
RPL37A (105481177): large subunit ribosomal protein L37Ae [K02921]
105484450: large subunit ribosomal protein L37Ae [K02921]
RPL37 (105487440): large subunit ribosomal protein L37e [K02922]
RPL38 (105469112): large subunit ribosomal protein L38e [K02923]
RPL3 (105464423): large subunit ribosomal protein L3e [K02925]
RPL3L (105485830): large subunit ribosomal protein L3e [K02925]
112427292: large subunit ribosomal protein L3e [K02925]
105475719: ubiquitin-60S ribosomal protein L40-like isoform X1 [K02927]
RPL41 (105474157): large subunit ribosomal protein L41e [K02928]
RPL4 (105488258): large subunit ribosomal protein L4e [K02930]
RPL6 (105493386): large subunit ribosomal protein L6e [K02934]
105481712: large subunit ribosomal protein L7e [K02937]
RPL7 (105483584): large subunit ribosomal protein L7e [K02937]
RPL8 (105464238): large subunit ribosomal protein L8e [K02938]
RPL9 (105487729): large subunit ribosomal protein L9e [K02940]
105492184: large subunit ribosomal protein L9e [K02940]
105473338: large subunit ribosomal protein LP0 [K02941]
RPLP0 (105494811): large subunit ribosomal protein LP0 [K02941]
RPLP1 (105487864): large subunit ribosomal protein LP1 [K02942]
RPLP2 (105494158): large subunit ribosomal protein LP2 [K02943]
RPS10 (105474576): small subunit ribosomal protein S10e [K02947]
105499674: small subunit ribosomal protein S10e [K02947]
105472384: 40S ribosomal protein S11-like [K02949]
105484365: small subunit ribosomal protein S13e [K02953]
RPS13 (105486949): small subunit ribosomal protein S13e [K02953]
RPS14 (105466866): small subunit ribosomal protein S14e [K02955]
RPS15A (105464271): small subunit ribosomal protein S15Ae [K02957]
112427435: small subunit ribosomal protein S15Ae [K02957]
105484928: small subunit ribosomal protein S15e [K02958]
RPS15 (105486122): small subunit ribosomal protein S15e [K02958]
105480177: small subunit ribosomal protein S16e [K02960]
RPS16 (105495368): small subunit ribosomal protein S16e [K02960]
105492986: small subunit ribosomal protein S17e [K02962]
RPS17 (105497487): small subunit ribosomal protein S17e [K02962]
RPS18 (105474448): small subunit ribosomal protein S18e [K02964]
105487918: small subunit ribosomal protein S18e [K02964]
RPS19 (105495280): small subunit ribosomal protein S19e [K02966]
RPS20 (105482276): small subunit ribosomal protein S20e [K02969]
RPS21 (105470531): small subunit ribosomal protein S21e [K02971]
105496008: small subunit ribosomal protein S21e [K02971]
RPS23 (105475054): small subunit ribosomal protein S23e [K02973]
105473012: 40S ribosomal protein S26-like [K02976]
105476542: 40S ribosomal protein S26-like [K02976]
RPS27A (105465049): ubiquitin-40S ribosomal protein S27a [K02977]
112427474: ubiquitin-40S ribosomal protein S27a-like [K02977]
112425182: 40S ribosomal protein S27-like [K02978]
112425529: 40S ribosomal protein S27-like [K02978]
112426038: 40S ribosomal protein S27-like [K02978]
RPS28 (105483050): small subunit ribosomal protein S28e [K02979]
112423303: 40S ribosomal protein S29 [K02980]
105468742: small subunit ribosomal protein S2e [K02981]
RPS2 (105485945): small subunit ribosomal protein S2e [K02981]
FAU (105469561): small subunit ribosomal protein S30e [K02983]
RPS3A (105463469): 40S ribosomal protein S3a [K02984]
RPS3 (105468763): small subunit ribosomal protein S3e [K02985]
RPS4X (105464739): LOW QUALITY PROTEIN: 40S ribosomal protein S4, X isoform [K02987]
105473640: 40S ribosomal protein S4, X isoform-like [K02987]
RPS5 (105488049): small subunit ribosomal protein S5e [K02989]
105487991: small subunit ribosomal protein S6e [K02991]
RPS6 (105489172): LOW QUALITY PROTEIN: 40S ribosomal protein S6 [K02991]
RPS7 (105497578): small subunit ribosomal protein S7e [K02993]
105482326: small subunit ribosomal protein S8e [K02995]
RPS8 (105495230): small subunit ribosomal protein S8e [K02995]
RPS9 (105497008): small subunit ribosomal protein S9e [K02997]
105471814: 40S ribosomal protein SA-like [K02998]
TNF (105497642): tumor necrosis factor isoform X2 [K03156]
TNFRSF1A (105484176): tumor necrosis factor receptor superfamily member 1A [K03158]
TRAF3 (105467377): TNF receptor-associated factor 3 isoform X1 [K03174]
TRAF6 (105471571): TNF receptor-associated factor 6 [K03175; EC 2.3.2.27]
VWF (105484247): LOW QUALITY PROTEIN: von Willebrand factor [K03900]
FGA (105463511): fibrinogen alpha chain [K03903]
FGB (105463510): fibrinogen beta chain [K03904]
FGG (105463512): fibrinogen gamma chain isoform X1 [K03905]
F13B (105484655): coagulation factor XIII B polypeptide [K03906]
F13A1 (105487365): coagulation factor XIII A chain isoform X1 [K03917; EC 2.3.2.13]
C1QA (105494405): complement C1q subcomponent subunit A [K03986]
C1QB (105494407): complement C1q subcomponent subunit B [K03987]
C1QC (105494406): complement C1q subcomponent subunit C [K03988]
C4A (105497592): complement C4-A [K03989]
C3 (105487051): complement C3 [K03990]
105465950: mannose-binding protein A-like [K03991]
105466216: LOW QUALITY PROTEIN: mannose-binding protein A-like [K03991]
MBL2 (105481150): mannose-binding protein C isoform X1 [K03991]
MASP1 (105470889): mannan-binding lectin serine protease 1 isoform X1 [K03992; EC 3.4.21.-]
MASP2 (105473143): mannan-binding lectin serine protease 2 isoform X1 [K03993; EC 3.4.21.104]
C5 (105487149): complement C5 isoform X1 [K03994]
C6 (105487447): complement component 6 [K03995]
C7 (105487443): complement component 7 [K03996]
C8A (105495133): complement component 8 subunit alpha [K03997]
C8B (105495134): complement component 8 subunit beta [K03998]
C8G (105471955): complement component 8 subunit gamma [K03999]
C9 (105473109): complement component 9 [K04000]
C3AR1 (105499866): C3a anaphylatoxin chemotactic receptor [K04009]
C5AR1 (105478605): C5a anaphylatoxin chemotactic receptor 1 [K04010]
AGTR1 (105470040): type-1 angiotensin II receptor [K04166]
MAS1 (105492016): proto-oncogene Mas [K04303]
EGFR (105493061): epidermal growth factor receptor isoform X1 [K04361; EC 2.7.10.1]
MAPK1 (105480656): LOW QUALITY PROTEIN: mitogen-activated protein kinase 1 [K04371; EC 2.7.11.24]
MAPK3 (105482882): mitogen-activated protein kinase 3 [K04371; EC 2.7.11.24]
FOS (105495778): proto-oncogene c-Fos [K04379]
TAB2 (105489001): TGF-beta-activated kinase 1 and MAP3K7-binding protein 2 isoform X1 [K04404]
MAP3K7 (105496641): mitogen-activated protein kinase kinase kinase 7 isoform X1 [K04427; EC 2.7.11.25]
MAPK10 (105479668): mitogen-activated protein kinase 10 isoform X1 [K04440; EC 2.7.11.24]
MAPK9 (105484084): mitogen-activated protein kinase 9 [K04440; EC 2.7.11.24]
MAPK8 (105486663): mitogen-activated protein kinase 8 isoform X1 [K04440; EC 2.7.11.24]
MAPK14 (105474512): mitogen-activated protein kinase 14 isoform X1 [K04441; EC 2.7.11.24]
MAPK13 (105474514): mitogen-activated protein kinase 13 isoform X1 [K04441; EC 2.7.11.24]
MAPK11 (105489757): mitogen-activated protein kinase 11 [K04441; EC 2.7.11.24]
MAPK12 (105489758): mitogen-activated protein kinase 12 isoform X1 [K04441; EC 2.7.11.24]
JUN (105495146): transcription factor AP-1 [K04448]
CHUK (105478402): inhibitor of nuclear factor kappa-B kinase subunit alpha isoform X1 [K04467; EC 2.7.11.10]
IL1B (105471787): interleukin-1 beta [K04519]
STAT3 (105472413): signal transducer and activator of transcription 3 [K04692]
IRF9 (105477854): interferon regulatory factor 9 [K04693]
MYD88 (105480196): myeloid differentiation primary response protein MyD88 [K04729]
IRAK1 (105467308): interleukin-1 receptor-associated kinase 1 [K04730; EC 2.7.11.1]
IRAK4 (105470108): interleukin-1 receptor-associated kinase 4 isoform X1 [K04733; EC 2.7.11.1]
NFKBIA (105477978): NF-kappa-B inhibitor alpha [K04734]
RELA (105469585): transcription factor p65 isoform X1 [K04735]
IL6R (105497972): LOW QUALITY PROTEIN: interleukin-6 receptor subunit alpha [K05055]
IL6ST (105499399): interleukin 6 signal transducer [K05060]
IFNAR2 (105472707): interferon alpha/beta receptor 2 isoform X1 [K05131]
TLR3 (105466557): toll-like receptor 3 isoform X1 [K05401]
TLR7 (105478130): toll-like receptor 7 [K05404]
IL6 (105475680): interleukin-6 isoform X1 [K05405]
IL12A (105488536): interleukin-12 subunit alpha [K05406]
TBK1 (105473459): serine/threonine-protein kinase TBK1 [K05410; EC 2.7.11.10]
IRF3 (105497189): interferon regulatory factor 3 isoform X1 [K05411]
IFNA21 (105465888): LOW QUALITY PROTEIN: interferon alpha-21 [K05414]
105498418: interferon alpha-1/13-like [K05414]
IFNA8 (105498422): interferon alpha-8 [K05414]
IFNA6 (105498424): interferon alpha-6 [K05414]
105498425: interferon alpha-1/13 [K05414]
105498426: interferon alpha-2 [K05414]
105498430: interferon alpha-4 [K05414]
IFNB1 (105465886): interferon beta [K05415]
CSF3 (105472231): granulocyte colony-stimulating factor isoform X2 [K05423]
IL12B (105482347): interleukin-12 subunit beta [K05425]
CSF2 (105467187): granulocyte-macrophage colony-stimulating factor [K05427]
IL2 (105486135): interleukin-2 precursor [K05429]
SYK (105498823): tyrosine-protein kinase SYK [K05855; EC 2.7.10.2]
PLCG2 (105491204): 1-phosphatidylinositol 4,5-bisphosphate phosphodiesterase gamma-2 isoform X1 [K05859; EC 3.1.4.11]
ADAM17 (105486511): disintegrin and metalloproteinase domain-containing protein 17 [K06059; EC 3.4.24.86]
SELP (105493031): P-selectin isoform X1 [K06496]
NRP1 (105479920): neuropilin 1 [K06724]
105489886: immunoglobulin heavy variable 4-4 [K06856]
IKBKB (105476527): inhibitor of nuclear factor kappa-B kinase subunit beta isoform X1 [K07209; EC 2.7.11.10]
105471007: LOW QUALITY PROTEIN: NF-kappa-B essential modulator-like [K07210]
IKBKE (105484842): inhibitor of nuclear factor kappa-B kinase subunit epsilon isoform X1 [K07211; EC 2.7.11.10]
HBEGF (105467043): proheparin-binding EGF-like growth factor [K08523]
TMPRSS2 (105472601): transmembrane protease serine 2 [K09633; EC 3.4.21.122]
ACE2 (105478157): angiotensin-converting enzyme 2 [K09708; EC 3.4.17.23]
CXCL8 (105477300): interleukin-8 precursor [K10030]
TLR2 (105463507): toll-like receptor 2 [K10159]
TLR4 (105487117): toll-like receptor 4 precursor [K10160]
TLR8 (105478127): toll-like receptor 8 [K10170]
JAK1 (105498461): tyrosine-protein kinase JAK1 isoform X1 [K11217; EC 2.7.10.2]
TYK2 (105475871): non-receptor tyrosine-protein kinase TYK2 isoform X1 [K11219; EC 2.7.10.2]
STAT1 (105468204): signal transducer and activator of transcription 1-alpha/beta [K11220]
STAT2 (105474140): signal transducer and activator of transcription 2 [K11221]
ISG15 (105498297): ubiquitin-like protein ISG15 [K12159]
RIGI (105485638): probable ATP-dependent RNA helicase DDX58 isoform X1 [K12646; EC 5.6.2.6]
IFIH1 (105483341): interferon-induced helicase C domain-containing protein 1 [K12647; EC 5.6.2.6]
MAVS (105481575): mitochondrial antiviral-signaling protein isoform X1 [K12648]
STING1 (105467057): stimulator of interferon genes protein [K12654]
CXCL10 (105477263): C-X-C motif chemokine 10 precursor [K12671]
NLRP3 (105474735): NACHT, LRR and PYD domains-containing protein 3 [K12800]
ADAR (105497976): double-stranded RNA-specific adenosine deaminase isoform X1 [K12968; EC 3.5.4.37]
OAS2 (105493381): 2'-5'-oligoadenylate synthase 2 [K14216; EC 2.7.7.84]
OAS1 (105493382): 2'-5'-oligoadenylate synthase 1 [K14216; EC 2.7.7.84]
OAS3 (105493729): LOW QUALITY PROTEIN: 2'-5'-oligoadenylate synthase 3 [K14216; EC 2.7.7.84]
CCL2 (105485162): C-C motif chemokine 2 precursor [K14624]
MX1 (105472602): interferon-induced GTP-binding protein Mx1 [K14754]
MX2 (105472607): interferon-induced GTP-binding protein Mx2 [K14754]
EIF2AK2 (105464848): LOW QUALITY PROTEIN: interferon-induced, double-stranded RNA-activated protein kinase [K16195; EC 2.7.11.1]
CGAS (105479453): cyclic GMP-AMP synthase isoform X1 [K17834; EC 2.7.7.86]
PRKCB (105485029): protein kinase C beta type isoform X1 [K19662; EC 2.7.11.13]
PRKCG (105497021): protein kinase C gamma type [K19663; EC 2.7.11.13]
CYBB (105463247): NADPH oxidase 2 [K21421; EC 1.-.-.-]

This pathway is Coronavirus disease - COVID-19 - Macaca nemestrina (pig-tailed macaque).
KEGG pathway mni05171
Class: Human Diseases > Infectious disease: viral
